Organism: Saccharum spontaneum
Source: MapMan bin assignment (PLAZA 5.0) (part 1 of 3)

Quality control (351):
Sspon.01G0000510-1A, Sspon.01G0000510-1P, Sspon.01G0000510-2B, Sspon.01G0000510-3C, Sspon.01G0001220-1A, Sspon.01G0001220-1P, Sspon.01G0001220-2C, Sspon.01G0001220-3D, Sspon.01G0006550-1A, Sspon.01G0006550-2D, Sspon.01G0006560-1A, Sspon.01G0006560-2B, Sspon.01G0006560-3C, Sspon.01G0006560-4D, Sspon.01G0007880-2B, Sspon.01G0007880-3C, Sspon.01G0007880-4D, Sspon.01G0009760-1A, Sspon.01G0009760-2B, Sspon.01G0009760-3C, Sspon.01G0009760-4D, Sspon.01G0010410-1A, Sspon.01G0010410-1P, Sspon.01G0010410-2B, Sspon.01G0010410-2P,
Sspon.01G0010410-3C, Sspon.01G0010410-3P, Sspon.01G0010410-4D, Sspon.01G0010960-1A, Sspon.01G0010960-2B, Sspon.01G0010960-3C, Sspon.01G0014920-1A, Sspon.01G0014920-2B, Sspon.01G0014920-3C, Sspon.01G0014920-4D, Sspon.01G0019080-1A, Sspon.01G0019080-2C, Sspon.01G0019080-2P, Sspon.01G0019080-3D, Sspon.01G0019710-1A, Sspon.01G0019710-2B, Sspon.01G0019710-3C, Sspon.01G0021320-3C, Sspon.01G0021730-2B, Sspon.01G0024490-1A, Sspon.01G0024490-2B, Sspon.01G0024490-3D, Sspon.01G0025470-1A, Sspon.01G0025470-2B, Sspon.01G0025470-3C,
Sspon.01G0029830-2D, Sspon.01G0032880-1A, Sspon.01G0032880-1P, Sspon.01G0032880-2D, Sspon.01G0032880-2P, Sspon.01G0032880-3P, Sspon.01G0033710-1A, Sspon.01G0033710-1P, Sspon.01G0033710-2B, Sspon.01G0033710-2P, Sspon.01G0033710-3D, Sspon.01G0036170-2D, Sspon.01G0037890-1B, Sspon.01G0037890-2C, Sspon.01G0038620-1B, Sspon.01G0038620-1P, Sspon.01G0038620-2C, Sspon.01G0038620-3D, Sspon.01G0045640-1B, Sspon.01G0047800-1B, Sspon.01G0047800-2D, Sspon.01G0047970-1B, Sspon.01G0047970-2D, Sspon.01G0051750-1C, Sspon.01G0051750-1P,
Sspon.01G0051750-2D, Sspon.01G0051970-1C, Sspon.01G0051970-1P, Sspon.01G0052010-1C, Sspon.01G0052010-1P, Sspon.01G0052320-1C, Sspon.01G0052320-1P, Sspon.01G0052320-2D, Sspon.01G0052320-2P, Sspon.01G0053650-1C, Sspon.01G0053650-2D, Sspon.02G0011270-1A, Sspon.02G0011270-1P, Sspon.02G0011270-2B, Sspon.02G0011270-2P, Sspon.02G0011270-3C, Sspon.02G0011270-4D, Sspon.02G0011520-1A, Sspon.02G0011520-2B, Sspon.02G0011520-3D, Sspon.02G0011960-1A, Sspon.02G0011960-2B, Sspon.02G0011960-3C, Sspon.02G0011960-4D, Sspon.02G0011980-1A,
Sspon.02G0012400-2C, Sspon.02G0012410-1A, Sspon.02G0012410-2B, Sspon.02G0012410-3C, Sspon.02G0013930-1A, Sspon.02G0013930-2B, Sspon.02G0013970-1A, Sspon.02G0013970-1T, Sspon.02G0013970-2C, Sspon.02G0017390-1A, Sspon.02G0017390-1P, Sspon.02G0017390-3C, Sspon.02G0017390-4D, Sspon.02G0019040-1A, Sspon.02G0019040-2D, Sspon.02G0021530-1A, Sspon.02G0021530-2B, Sspon.02G0021530-3D, Sspon.02G0027540-1A, Sspon.02G0027540-1P, Sspon.02G0027540-2B, Sspon.02G0027540-3C, Sspon.02G0027750-1A, Sspon.02G0027750-2C, Sspon.02G0029090-1A,
Sspon.02G0029090-3C, Sspon.02G0029090-4D, Sspon.02G0031080-1A, Sspon.02G0037180-1B, Sspon.02G0037180-2D, Sspon.02G0037590-1B, Sspon.02G0039170-1B, Sspon.02G0039170-2D, Sspon.02G0044450-1B, Sspon.02G0044450-2C, Sspon.02G0044450-3D, Sspon.02G0048070-1C, Sspon.02G0048070-2D, Sspon.02G0050640-1C, Sspon.03G0001210-2B, Sspon.03G0001660-1A, Sspon.03G0001660-2C, Sspon.03G0001660-3D, Sspon.03G0003390-1A, Sspon.03G0003390-2B, Sspon.03G0003390-3C, Sspon.03G0003390-4D, Sspon.03G0004870-1A, Sspon.03G0007320-1A, Sspon.03G0007320-1P,
Sspon.03G0007320-2B, Sspon.03G0007320-3C, Sspon.03G0007320-4D, Sspon.03G0007340-1A, Sspon.03G0007340-2C, Sspon.03G0008100-1A, Sspon.03G0010960-1A, Sspon.03G0010960-2B, Sspon.03G0010960-3D, Sspon.03G0010970-3C, Sspon.03G0014740-1A, Sspon.03G0014740-2B, Sspon.03G0014740-3C, Sspon.03G0019770-1P, Sspon.03G0019770-2B, Sspon.03G0019770-3C, Sspon.03G0019770-4D, Sspon.03G0019800-1A, Sspon.03G0019810-2C, Sspon.03G0019820-2B, Sspon.03G0019820-3C, Sspon.03G0019830-1A, Sspon.03G0019830-2B, Sspon.03G0022430-1A, Sspon.03G0022430-2B,
Sspon.03G0022430-3C, Sspon.03G0022430-4D, Sspon.03G0025300-1A, Sspon.03G0025300-2C, Sspon.03G0025300-3D, Sspon.03G0039430-1C, Sspon.03G0039430-1P, Sspon.03G0039430-2D, Sspon.03G0039590-1C, Sspon.03G0040600-1C, Sspon.04G0001170-1P, Sspon.04G0001170-2D, Sspon.04G0002180-1A, Sspon.04G0002180-1P, Sspon.04G0002180-2D, Sspon.04G0002270-1A, Sspon.04G0002960-1A, Sspon.04G0002960-1P, Sspon.04G0002960-2C, Sspon.04G0003780-1A, Sspon.04G0003780-2B, Sspon.04G0003780-3D, Sspon.04G0004510-1A, Sspon.04G0004510-2D, Sspon.04G0004520-1A,
Sspon.04G0005100-1A, Sspon.04G0005100-2B, Sspon.04G0005100-4D, Sspon.04G0006930-1A, Sspon.04G0006930-2B, Sspon.04G0006930-3D, Sspon.04G0008450-1A, Sspon.04G0012460-1A, Sspon.04G0012460-2B, Sspon.04G0012460-3D, Sspon.04G0017470-1A, Sspon.04G0017470-2D, Sspon.04G0021080-1A, Sspon.04G0021080-2B, Sspon.04G0021090-1A, Sspon.04G0021090-2D, Sspon.04G0021240-1A, Sspon.04G0021240-3D, Sspon.04G0024720-1B, Sspon.04G0024720-2C, Sspon.04G0024720-3D, Sspon.04G0025420-1B, Sspon.04G0025420-2D, Sspon.04G0026630-2D, Sspon.04G0030340-1C,
Sspon.04G0030340-1P, Sspon.04G0030340-2D, Sspon.05G0002840-2B, Sspon.05G0002850-1A, Sspon.05G0002850-1P, Sspon.05G0002850-2B, Sspon.05G0007370-1A, Sspon.05G0007370-2D, Sspon.05G0011300-1A, Sspon.05G0011300-2B, Sspon.05G0011300-3C, Sspon.05G0011300-4D, Sspon.05G0012190-1A, Sspon.05G0012190-2C, Sspon.05G0012190-3D, Sspon.05G0024150-1B, Sspon.05G0024150-2D, Sspon.05G0026530-1B, Sspon.05G0026530-1T, Sspon.05G0026530-2C, Sspon.05G0026530-3D, Sspon.05G0027810-1B, Sspon.05G0027810-2C, Sspon.05G0027810-3D, Sspon.05G0030200-1B,
Sspon.05G0031730-1C, Sspon.05G0031730-2D, Sspon.05G0032840-1C, Sspon.05G0034190-1C, Sspon.06G0000530-1A, Sspon.06G0000530-2B, Sspon.06G0000530-3C, Sspon.06G0000550-1A, Sspon.06G0003770-1A, Sspon.06G0003770-1P, Sspon.06G0003770-2B, Sspon.06G0003770-2P, Sspon.06G0003770-3C, Sspon.06G0003770-3P, Sspon.06G0003770-4D, Sspon.06G0005680-1A, Sspon.06G0005680-1P, Sspon.06G0005680-2B, Sspon.06G0005680-3D, Sspon.06G0005700-3C, Sspon.06G0007410-1A, Sspon.06G0007410-2B, Sspon.06G0007410-3C, Sspon.06G0007410-4D, Sspon.06G0010760-1A,
Sspon.06G0010760-1P, Sspon.06G0010760-2D, Sspon.06G0010760-2P, Sspon.06G0011490-1A, Sspon.06G0011490-2B, Sspon.06G0011490-3C, Sspon.06G0019230-1B, Sspon.06G0019810-1B, Sspon.06G0020090-1B, Sspon.06G0020090-2C, Sspon.06G0020090-3D, Sspon.07G0000940-1A, Sspon.07G0000940-1T, Sspon.07G0000940-2B, Sspon.07G0000940-3C, Sspon.07G0000940-4D, Sspon.07G0002150-1A, Sspon.07G0002150-1T, Sspon.07G0002150-2B, Sspon.07G0002150-3C, Sspon.07G0002150-4D, Sspon.07G0002960-1A, Sspon.07G0002960-2C, Sspon.07G0002960-3D, Sspon.07G0003140-3D,
Sspon.07G0004790-1A, Sspon.07G0004790-2B, Sspon.07G0004790-3C, Sspon.07G0004790-4D, Sspon.07G0006270-1P, Sspon.07G0006270-2B, Sspon.07G0006270-2P, Sspon.07G0006270-3C, Sspon.07G0006270-4D, Sspon.07G0010360-2B, Sspon.07G0010360-3D, Sspon.07G0011010-1A, Sspon.07G0011010-2B, Sspon.07G0011010-3C, Sspon.07G0011010-4D, Sspon.07G0011510-1A, Sspon.07G0011510-1P, Sspon.07G0011510-2B, Sspon.07G0011510-3C, Sspon.07G0011510-4D, Sspon.07G0012520-1A, Sspon.07G0012520-2B, Sspon.07G0012520-3C, Sspon.07G0012520-4D, Sspon.07G0014360-1A,
Sspon.07G0014360-2B, Sspon.07G0014360-3C, Sspon.08G0001270-1A, Sspon.08G0001270-1P, Sspon.08G0001270-2B, Sspon.08G0001270-3C, Sspon.08G0001270-4D, Sspon.08G0003620-2B, Sspon.08G0003620-3C, Sspon.08G0003620-4D, Sspon.08G0011510-3D, Sspon.08G0016860-1A, Sspon.08G0016860-2B, Sspon.08G0016930-1A, Sspon.08G0016930-2B, Sspon.08G0016930-3D, Sspon.08G0021630-1B, Sspon.08G0021630-1P, Sspon.08G0021630-2D, Sspon.08G0022480-1B, Sspon.08G0022480-2C, Sspon.08G0022490-1B, Sspon.08G0022500-3D, Sspon.08G0024130-1B, Sspon.08G0024130-1P,
Sspon.08G0024130-2D

Ubiquitin-proteasome system (1598):
Sspon.01G0000390-1A, Sspon.01G0000390-2C, Sspon.01G0000390-3D, Sspon.01G0000970-1A, Sspon.01G0000970-1P, Sspon.01G0000970-2C, Sspon.01G0000970-3D, Sspon.01G0001330-1A, Sspon.01G0001330-2B, Sspon.01G0001330-3C, Sspon.01G0002020-1A, Sspon.01G0002020-3D, Sspon.01G0002910-1A, Sspon.01G0002910-1P, Sspon.01G0002910-2B, Sspon.01G0002910-3C, Sspon.01G0002980-1A, Sspon.01G0002980-1P, Sspon.01G0002980-2B, Sspon.01G0002980-3D, Sspon.01G0004290-1A, Sspon.01G0004290-1P, Sspon.01G0004290-2C, Sspon.01G0004450-1A, Sspon.01G0004450-2C,
Sspon.01G0004960-1A, Sspon.01G0004960-2B, Sspon.01G0004960-3D, Sspon.01G0005140-2B, Sspon.01G0005320-1A, Sspon.01G0005320-2B, Sspon.01G0005320-3D, Sspon.01G0005820-1A, Sspon.01G0005820-1P, Sspon.01G0005820-2B, Sspon.01G0005880-1A, Sspon.01G0005880-2B, Sspon.01G0006140-1A, Sspon.01G0006140-1P, Sspon.01G0006140-2B, Sspon.01G0006710-1A, Sspon.01G0006710-2D, Sspon.01G0007200-1A, Sspon.01G0007200-2B, Sspon.01G0007320-1P, Sspon.01G0007320-2B, Sspon.01G0007900-1A, Sspon.01G0007900-2C, Sspon.01G0007900-3D, Sspon.01G0008250-1A,
Sspon.01G0008250-2D, Sspon.01G0008260-2B, Sspon.01G0008370-1A, Sspon.01G0008370-2C, Sspon.01G0008550-1A, Sspon.01G0008550-2B, Sspon.01G0008550-3D, Sspon.01G0008710-2B, Sspon.01G0008710-3D, Sspon.01G0009560-1A, Sspon.01G0009560-1P, Sspon.01G0009560-2D, Sspon.01G0010060-1A, Sspon.01G0010060-2B, Sspon.01G0010060-3C, Sspon.01G0010060-4D, Sspon.01G0011500-1A, Sspon.01G0011500-2B, Sspon.01G0011500-3C, Sspon.01G0011500-4D, Sspon.01G0012180-1A, Sspon.01G0012180-3D, Sspon.01G0012580-1A, Sspon.01G0012610-1A, Sspon.01G0012610-2D,
Sspon.01G0012620-1A, Sspon.01G0012620-2C, Sspon.01G0012630-1A, Sspon.01G0012630-1P, Sspon.01G0012630-2B, Sspon.01G0012640-1A, Sspon.01G0012640-2D, Sspon.01G0013130-1A, Sspon.01G0013130-2C, Sspon.01G0013130-3D, Sspon.01G0013740-1A, Sspon.01G0013740-2B, Sspon.01G0013740-3C, Sspon.01G0013820-1A, Sspon.01G0013820-1P, Sspon.01G0013820-2B, Sspon.01G0014500-1A, Sspon.01G0014500-3D, Sspon.01G0016000-2D, Sspon.01G0016430-1A, Sspon.01G0016430-1P, Sspon.01G0016430-1T, Sspon.01G0016430-2C, Sspon.01G0018530-2D, Sspon.01G0018540-1A,
Sspon.01G0018540-2C, Sspon.01G0018560-2C, Sspon.01G0018700-1A, Sspon.01G0018700-1P, Sspon.01G0018700-2B, Sspon.01G0018820-1A, Sspon.01G0018820-2B, Sspon.01G0018820-3D, Sspon.01G0018830-1A, Sspon.01G0018870-1A, Sspon.01G0018870-2C, Sspon.01G0018870-3D, Sspon.01G0019210-1A, Sspon.01G0019210-2B, Sspon.01G0019210-3D, Sspon.01G0020340-1A, Sspon.01G0020340-2C, Sspon.01G0020740-1A, Sspon.01G0020740-2D, Sspon.01G0023650-1A, Sspon.01G0023650-2C, Sspon.01G0023650-3D, Sspon.01G0023670-1A, Sspon.01G0023670-1P, Sspon.01G0023670-2B,
Sspon.01G0023670-2P, Sspon.01G0023670-3C, Sspon.01G0023670-4D, Sspon.01G0023780-1A, Sspon.01G0023780-2B, Sspon.01G0023780-3C, Sspon.01G0023910-2B, Sspon.01G0023940-1P, Sspon.01G0023940-2C, Sspon.01G0024470-1A, Sspon.01G0024470-2B, Sspon.01G0024470-3C, Sspon.01G0024470-4D, Sspon.01G0025060-1A, Sspon.01G0025060-2C, Sspon.01G0025420-1A, Sspon.01G0025420-2B, Sspon.01G0025420-3C, Sspon.01G0026500-1A, Sspon.01G0026500-1P, Sspon.01G0026500-2B, Sspon.01G0026840-1A, Sspon.01G0026840-1P, Sspon.01G0026840-2C, Sspon.01G0026840-3D,
Sspon.01G0028380-1A, Sspon.01G0028380-1P, Sspon.01G0028380-1T, Sspon.01G0028380-2D, Sspon.01G0029760-1A, Sspon.01G0030770-1A, Sspon.01G0030770-1P, Sspon.01G0030770-2D, Sspon.01G0030780-2B, Sspon.01G0031220-1A, Sspon.01G0031220-2B, Sspon.01G0032970-1A, Sspon.01G0032970-1P, Sspon.01G0032970-2D, Sspon.01G0032970-2P, Sspon.01G0032970-3P, Sspon.01G0033150-1A, Sspon.01G0033150-1P, Sspon.01G0033150-2D, Sspon.01G0033720-2B, Sspon.01G0033720-3D, Sspon.01G0034570-1B, Sspon.01G0034570-1P, Sspon.01G0034570-2C, Sspon.01G0034570-3D,
Sspon.01G0034840-1B, Sspon.01G0034840-1P, Sspon.01G0034840-2C, Sspon.01G0034840-3D, Sspon.01G0034930-1B, Sspon.01G0034930-1P, Sspon.01G0034930-2C, Sspon.01G0035890-1B, Sspon.01G0035890-1P, Sspon.01G0035890-2P, Sspon.01G0036330-1P, Sspon.01G0036350-1B, Sspon.01G0036380-2C, Sspon.01G0037000-1B, Sspon.01G0037000-1P, Sspon.01G0037000-2C, Sspon.01G0037000-3D, Sspon.01G0037080-1B, Sspon.01G0037150-1B, Sspon.01G0037150-1P, Sspon.01G0037150-2C, Sspon.01G0037150-3D, Sspon.01G0037450-1B, Sspon.01G0038920-1B, Sspon.01G0038920-1P,
Sspon.01G0038920-2C, Sspon.01G0038920-2P, Sspon.01G0038930-1B, Sspon.01G0038930-1P, Sspon.01G0038930-2C, Sspon.01G0038960-1B, Sspon.01G0039290-1B, Sspon.01G0039290-2C, Sspon.01G0039290-3D, Sspon.01G0041020-1B, Sspon.01G0041020-2C, Sspon.01G0041020-3D, Sspon.01G0041740-1B, Sspon.01G0042410-1B, Sspon.01G0042410-1P, Sspon.01G0042410-2D, Sspon.01G0043140-1B, Sspon.01G0043140-2C, Sspon.01G0043140-3D, Sspon.01G0043610-1B, Sspon.01G0043610-1T, Sspon.01G0043610-2C, Sspon.01G0043610-3D, Sspon.01G0044080-1B, Sspon.01G0044360-2D,
Sspon.01G0045280-1B, Sspon.01G0045280-1T, Sspon.01G0045280-2D, Sspon.01G0045540-2D, Sspon.01G0046040-1B, Sspon.01G0046040-1T, Sspon.01G0046040-2C, Sspon.01G0046040-3D, Sspon.01G0046080-1B, Sspon.01G0046080-1P, Sspon.01G0046080-2D, Sspon.01G0046260-1B, Sspon.01G0046260-2D, Sspon.01G0046400-1B, Sspon.01G0046400-2C, Sspon.01G0048150-1B, Sspon.01G0048150-2D, Sspon.01G0048360-1B, Sspon.01G0049010-1B, Sspon.01G0049010-2D, Sspon.01G0050030-2D, Sspon.01G0050240-1B, Sspon.01G0050240-2C, Sspon.01G0050520-1C, Sspon.01G0050520-2D,
Sspon.01G0050980-1C, Sspon.01G0050980-2D, Sspon.01G0051160-1C, Sspon.01G0051160-2D, Sspon.01G0051610-2D, Sspon.01G0051800-1C, Sspon.01G0051800-2D, Sspon.01G0052210-1C, Sspon.01G0052210-1P, Sspon.01G0052210-2D, Sspon.01G0052680-1C, Sspon.01G0052680-2D, Sspon.01G0053960-1C, Sspon.01G0053990-1C, Sspon.01G0053990-2D, Sspon.01G0054200-1C, Sspon.01G0054200-1T, Sspon.01G0054200-2D, Sspon.01G0054930-1C, Sspon.01G0055830-2D, Sspon.01G0057350-1D, Sspon.01G0058960-1D, Sspon.01G0062500-1D, Sspon.02G0000010-1A, Sspon.02G0000010-2B,
Sspon.02G0000460-1A, Sspon.02G0000460-2B, Sspon.02G0000460-3C, Sspon.02G0000500-1A, Sspon.02G0000500-1P, Sspon.02G0000500-2D, Sspon.02G0000500-2P, Sspon.02G0001220-1A, Sspon.02G0001220-1P, Sspon.02G0001220-2C, Sspon.02G0001650-1A, Sspon.02G0001650-1P, Sspon.02G0001650-2C, Sspon.02G0001670-1A, Sspon.02G0001670-2C, Sspon.02G0001670-3D, Sspon.02G0001780-1A, Sspon.02G0001780-1P, Sspon.02G0001780-2B, Sspon.02G0001780-3C, Sspon.02G0001790-1A, Sspon.02G0001790-1P, Sspon.02G0001790-2B, Sspon.02G0001790-2P, Sspon.02G0001790-3C,
Sspon.02G0002060-1A, Sspon.02G0002060-2B, Sspon.02G0002060-3C, Sspon.02G0002320-1A, Sspon.02G0002320-2B, Sspon.02G0002320-3C, Sspon.02G0003220-1A, Sspon.02G0003540-1A, Sspon.02G0004320-1A, Sspon.02G0004320-2B, Sspon.02G0004510-1A, Sspon.02G0004510-2C, Sspon.02G0004510-3D, Sspon.02G0004570-2C, Sspon.02G0005310-1A, Sspon.02G0005310-2B, Sspon.02G0005310-3D, Sspon.02G0005820-1A, Sspon.02G0005820-2C, Sspon.02G0005820-3D, Sspon.02G0007010-1A, Sspon.02G0007010-2B, Sspon.02G0007010-3C, Sspon.02G0007010-4D, Sspon.02G0007340-1A,
Sspon.02G0007340-2C, Sspon.02G0007340-3D, Sspon.02G0007680-1A, Sspon.02G0007680-2B, Sspon.02G0007680-3C, Sspon.02G0008020-1A, Sspon.02G0008020-1P, Sspon.02G0008020-2B, Sspon.02G0008020-2P, Sspon.02G0008020-3C, Sspon.02G0008020-3P, Sspon.02G0008150-1A, Sspon.02G0008150-1T, Sspon.02G0008150-2C, Sspon.02G0008340-1A, Sspon.02G0008340-2D, Sspon.02G0008910-1A, Sspon.02G0008910-1P, Sspon.02G0008910-2B, Sspon.02G0008910-2P, Sspon.02G0008910-3C, Sspon.02G0008910-3P, Sspon.02G0008910-4D, Sspon.02G0008910-4P, Sspon.02G0009180-1A,
Sspon.02G0009180-2B, Sspon.02G0009200-3C, Sspon.02G0009200-4D, Sspon.02G0009680-1A, Sspon.02G0009680-1P, Sspon.02G0009680-2B, Sspon.02G0010840-1A, Sspon.02G0010840-2B, Sspon.02G0010840-4D, Sspon.02G0010910-1A, Sspon.02G0010910-2B, Sspon.02G0010910-3D, Sspon.02G0011710-1A, Sspon.02G0011710-2B, Sspon.02G0011710-3C, Sspon.02G0011840-1A, Sspon.02G0011840-2D, Sspon.02G0012670-1A, Sspon.02G0012670-1P, Sspon.02G0012670-2C, Sspon.02G0012670-3D, Sspon.02G0013430-1A, Sspon.02G0013430-1P, Sspon.02G0013430-1T, Sspon.02G0013430-2B,
Sspon.02G0013430-3C, Sspon.02G0013430-4D, Sspon.02G0014170-1A, Sspon.02G0014170-2B, Sspon.02G0014580-1A, Sspon.02G0014580-2B, Sspon.02G0014580-3D, Sspon.02G0014750-1A, Sspon.02G0014750-2B, Sspon.02G0014930-1A, Sspon.02G0014930-2B, Sspon.02G0014930-3D, Sspon.02G0015320-1A, Sspon.02G0015320-2C, Sspon.02G0015320-3D, Sspon.02G0015540-2C, Sspon.02G0015720-1A, Sspon.02G0015720-2B, Sspon.02G0015720-3D, Sspon.02G0016500-1A, Sspon.02G0016500-2B, Sspon.02G0016500-3C, Sspon.02G0017940-1A, Sspon.02G0017940-2B, Sspon.02G0017940-3C,
Sspon.02G0017940-4D, Sspon.02G0018970-1A, Sspon.02G0018970-2D, Sspon.02G0019130-1A, Sspon.02G0019130-2B, Sspon.02G0019130-3C, Sspon.02G0019130-4D, Sspon.02G0020390-1A, Sspon.02G0020390-2B, Sspon.02G0020390-3C, Sspon.02G0020800-1A, Sspon.02G0020800-2B, Sspon.02G0020800-3C, Sspon.02G0020800-4D, Sspon.02G0021250-2C, Sspon.02G0023940-2B, Sspon.02G0023940-3C, Sspon.02G0023940-4D, Sspon.02G0024260-2B, Sspon.02G0026270-1A, Sspon.02G0026270-1P, Sspon.02G0027190-2C, Sspon.02G0027230-2B, Sspon.02G0027230-3D, Sspon.02G0028380-1A,
Sspon.02G0028380-2B, Sspon.02G0028380-3C, Sspon.02G0028380-4D, Sspon.02G0028600-1A, Sspon.02G0028600-1P, Sspon.02G0028600-2B, Sspon.02G0028600-3C, Sspon.02G0028600-4D, Sspon.02G0029920-1A, Sspon.02G0029920-2B, Sspon.02G0029920-3C, Sspon.02G0029920-4D, Sspon.02G0030530-1A, Sspon.02G0030530-2C, Sspon.02G0030530-3D, Sspon.02G0031720-1A, Sspon.02G0031720-2B, Sspon.02G0031720-3C, Sspon.02G0031720-4D, Sspon.02G0031810-1A, Sspon.02G0031810-2B, Sspon.02G0031810-3C, Sspon.02G0031810-4D, Sspon.02G0032440-1A, Sspon.02G0032440-2B,
Sspon.02G0032440-3C, Sspon.02G0032440-4D, Sspon.02G0032810-1B, Sspon.02G0032830-1B, Sspon.02G0033290-1B, Sspon.02G0033820-1B, Sspon.02G0033820-2C, Sspon.02G0033890-1B, Sspon.02G0033890-2C, Sspon.02G0034280-1B, Sspon.02G0034280-2D, Sspon.02G0034730-1B, Sspon.02G0034730-2C, Sspon.02G0034750-1B, Sspon.02G0034760-2D, Sspon.02G0034770-1B, Sspon.02G0034770-2C, Sspon.02G0034770-3D, Sspon.02G0035790-1B, Sspon.02G0036140-1B, Sspon.02G0037290-1B, Sspon.02G0037290-2D, Sspon.02G0037730-1B, Sspon.02G0037740-1B, Sspon.02G0037740-2D,
Sspon.02G0038290-1B, Sspon.02G0038290-2D, Sspon.02G0038600-1B, Sspon.02G0038820-1B, Sspon.02G0038820-2C, Sspon.02G0039190-1B, Sspon.02G0039190-2C, Sspon.02G0039190-3D, Sspon.02G0039310-1B, Sspon.02G0039310-1P, Sspon.02G0039310-2C, Sspon.02G0039350-1B, Sspon.02G0039350-2D, Sspon.02G0040020-1B, Sspon.02G0040020-2C, Sspon.02G0040020-3D, Sspon.02G0040660-1B, Sspon.02G0042090-2C, Sspon.02G0042210-1B, Sspon.02G0042210-2C, Sspon.02G0042940-1B, Sspon.02G0042940-2C, Sspon.02G0043070-1B, Sspon.02G0043630-2C, Sspon.02G0044690-1B,
Sspon.02G0044690-1P, Sspon.02G0044690-1T, Sspon.02G0044690-2C, Sspon.02G0044690-2P, Sspon.02G0044690-3D, Sspon.02G0045330-1B, Sspon.02G0045770-1B, Sspon.02G0045770-2C, Sspon.02G0046670-1C, Sspon.02G0048260-1C, Sspon.02G0048260-1P, Sspon.02G0048280-1C, Sspon.02G0048510-1C, Sspon.02G0048510-2D, Sspon.02G0048980-1C, Sspon.02G0048980-2D, Sspon.02G0049650-1C, Sspon.02G0049670-1C, Sspon.02G0049670-2D, Sspon.02G0049910-1C, Sspon.02G0049910-2D, Sspon.02G0051480-1C, Sspon.02G0051920-1C, Sspon.02G0052310-1C, Sspon.02G0053710-1C,
Sspon.02G0053710-2D, Sspon.02G0054010-1C, Sspon.02G0054010-2D, Sspon.02G0054030-1C, Sspon.02G0055290-1D, Sspon.02G0055600-1D, Sspon.03G0000120-1A, Sspon.03G0000120-2B, Sspon.03G0000120-3C, Sspon.03G0000690-1A, Sspon.03G0000690-1P, Sspon.03G0000690-2B, Sspon.03G0000690-3C, Sspon.03G0000690-4D, Sspon.03G0000730-1A, Sspon.03G0000730-2C, Sspon.03G0000730-3D, Sspon.03G0000810-1A, Sspon.03G0000810-2B, Sspon.03G0000810-3C, Sspon.03G0000810-4D, Sspon.03G0001430-1A, Sspon.03G0001840-1A, Sspon.03G0001840-2D, Sspon.03G0002260-1A,
Sspon.03G0002260-2C, Sspon.03G0002360-2B, Sspon.03G0003080-2C, Sspon.03G0003080-3D, Sspon.03G0003870-1A, Sspon.03G0003870-1P, Sspon.03G0003870-2C, Sspon.03G0003870-3D, Sspon.03G0004070-1A, Sspon.03G0004070-2B, Sspon.03G0004100-3C, Sspon.03G0004250-1A, Sspon.03G0004250-1P, Sspon.03G0004250-2B, Sspon.03G0004250-3D, Sspon.03G0004690-1A, Sspon.03G0004690-2B, Sspon.03G0004690-3D, Sspon.03G0004720-1A, Sspon.03G0004720-2B, Sspon.03G0004720-3C, Sspon.03G0004720-4D, Sspon.03G0004950-1A, Sspon.03G0004950-2C, Sspon.03G0005120-1A,
Sspon.03G0005120-2C, Sspon.03G0005120-3D, Sspon.03G0005550-1A, Sspon.03G0005550-1P, Sspon.03G0005550-2B, Sspon.03G0005550-3C, Sspon.03G0005670-2B, Sspon.03G0005670-3C, Sspon.03G0006110-1A, Sspon.03G0006110-2C, Sspon.03G0006110-3D, Sspon.03G0007400-1A, Sspon.03G0007400-2B, Sspon.03G0007400-3C, Sspon.03G0008500-1A, Sspon.03G0008500-2B, Sspon.03G0008500-3C, Sspon.03G0009210-1A, Sspon.03G0009210-1P, Sspon.03G0009210-2C, Sspon.03G0009210-2P, Sspon.03G0009210-3D, Sspon.03G0009340-1A, Sspon.03G0009340-2C, Sspon.03G0009340-3D,
Sspon.03G0009350-1T, Sspon.03G0009400-1A, Sspon.03G0009940-1A, Sspon.03G0009940-1T, Sspon.03G0009940-2B, Sspon.03G0009940-3C, Sspon.03G0009940-4D, Sspon.03G0013410-1A, Sspon.03G0013410-2B, Sspon.03G0013410-3C, Sspon.03G0014150-2B, Sspon.03G0014150-3C, Sspon.03G0014160-1A, Sspon.03G0014160-2B, Sspon.03G0014390-2B, Sspon.03G0014390-3C, Sspon.03G0014420-1A, Sspon.03G0014420-1P, Sspon.03G0014430-1A, Sspon.03G0014430-2B, Sspon.03G0015560-1A, Sspon.03G0015560-2B, Sspon.03G0015570-1A, Sspon.03G0015570-2B, Sspon.03G0016020-2D,
Sspon.03G0016030-1A, Sspon.03G0016030-2B, Sspon.03G0016030-3C, Sspon.03G0016350-1A, Sspon.03G0016350-2B, Sspon.03G0016350-3C, Sspon.03G0016350-4D, Sspon.03G0016390-1A, Sspon.03G0016390-2B, Sspon.03G0016390-3C, Sspon.03G0016390-4D, Sspon.03G0016550-1A, Sspon.03G0016550-2B, Sspon.03G0016550-3C, Sspon.03G0016550-4D, Sspon.03G0016660-1A, Sspon.03G0016660-2B, Sspon.03G0016660-3C, Sspon.03G0016660-4D, Sspon.03G0016950-1A, Sspon.03G0016950-2B, Sspon.03G0016950-3C, Sspon.03G0016950-4D, Sspon.03G0018390-1A, Sspon.03G0018390-2C,
Sspon.03G0018390-3D, Sspon.03G0018430-1A, Sspon.03G0018430-2D, Sspon.03G0019180-1A, Sspon.03G0019180-2C, Sspon.03G0019180-3D, Sspon.03G0019340-1A, Sspon.03G0019340-1P, Sspon.03G0019340-3D, Sspon.03G0020400-2B, Sspon.03G0020400-3C, Sspon.03G0021130-1A, Sspon.03G0021130-2B, Sspon.03G0021130-3C, Sspon.03G0021410-1A, Sspon.03G0021410-2B, Sspon.03G0022020-1A, Sspon.03G0022020-1P, Sspon.03G0022020-2C, Sspon.03G0022020-2P, Sspon.03G0022020-3D, Sspon.03G0022470-1A, Sspon.03G0022470-3C, Sspon.03G0022470-4D, Sspon.03G0022590-1A,
Sspon.03G0022590-2C, Sspon.03G0023900-1A, Sspon.03G0023900-2B, Sspon.03G0023900-3D, Sspon.03G0025580-1B, Sspon.03G0025580-2C, Sspon.03G0026710-1B, Sspon.03G0026710-2C, Sspon.03G0026710-3D, Sspon.03G0028830-1B, Sspon.03G0028830-2C, Sspon.03G0028830-3D, Sspon.03G0028890-1B, Sspon.03G0028890-1P, Sspon.03G0028890-2C, Sspon.03G0028900-1B, Sspon.03G0029700-1B, Sspon.03G0030170-1B, Sspon.03G0030170-1P, Sspon.03G0030170-2C, Sspon.03G0030170-2P, Sspon.03G0030170-3P, Sspon.03G0030290-1B, Sspon.03G0030290-2D, Sspon.03G0032680-2C,
Sspon.03G0032680-3D, Sspon.03G0035530-1B, Sspon.03G0035530-1P, Sspon.03G0035530-2C, Sspon.03G0036510-1B, Sspon.03G0036510-2D, Sspon.03G0037010-1B, Sspon.03G0037480-1B, Sspon.03G0037480-2C, Sspon.03G0038300-1C, Sspon.03G0038300-1P, Sspon.03G0038510-1P, Sspon.03G0038700-1C, Sspon.03G0038700-1P, Sspon.03G0038700-2D, Sspon.03G0038840-1C, Sspon.03G0038840-2D, Sspon.03G0038950-1C, Sspon.03G0039270-1C, Sspon.03G0039270-2D, Sspon.03G0040760-2D, Sspon.03G0041900-1C, Sspon.03G0042160-1C, Sspon.03G0043630-2D, Sspon.03G0044930-1D

MapMan bin: Protein homeostasis
Identifier: 19
Child terms with annotated genes: Protein homeostasis > protein quality control (351); Protein homeostasis > ubiquitin-proteasome system (1598); Protein homeostasis > autophagy (141); Protein homeostasis > proteolysis (1197); Protein homeostasis > protein repair (5)
